Organism: Texcoconibacillus texcoconensis. Proteins placed by automatic annotation (unreviewed entries).

Sub-pathway: (S)-dihydroorotate from bicarbonate
Step 1 of 3: carbamoyl-phosphate synthase (glutamine-hydrolyzing) (EC 6.3.5.5); glutaminase (EC 3.5.1.2). Genes: carA (HNQ41_000286, A0A840QLA9), carA (HNQ41_002366, A0A840QRS0)
  hydrogencarbonate + L-glutamine + 2 ATP + H2O = carbamoyl phosphate + L-glutamate + 2 ADP + phosphate + 2 H(+) [RHEA:18633]
  L-glutamine + H2O = L-glutamate + NH4(+) [RHEA:15889]
Step 1 of 3: carbamoyl-phosphate synthase (glutamine-hydrolyzing) (EC 6.3.5.5); carbamoyl-phosphate synthase (ammonia) (EC 6.3.4.16). Genes: carB (HNQ41_000285, A0A840QLA4), carB (HNQ41_002365, A0A840QS96)
  hydrogencarbonate + L-glutamine + 2 ATP + H2O = carbamoyl phosphate + L-glutamate + 2 ADP + phosphate + 2 H(+) [RHEA:18633]
  hydrogencarbonate + NH4(+) + 2 ATP = carbamoyl phosphate + 2 ADP + phosphate + 2 H(+) [RHEA:18029]
Step 2 of 3: aspartate carbamoyltransferase (EC 2.1.3.2). Genes: pyrB (HNQ41_000288, A0A840QLB0)
  carbamoyl phosphate + L-aspartate = N-carbamoyl-L-aspartate + phosphate + H(+) [RHEA:20013]
Step 3 of 3: dihydroorotase (EC 3.5.2.3). Genes: pyrC (HNQ41_000287, A0A840QLA8)
  (S)-dihydroorotate + H2O = N-carbamoyl-L-aspartate + H(+) [RHEA:24296]

Sub-pathway: orotate from (S)-dihydroorotate (NAD(+) route)
Step 1 of 1: dihydroorotate dehydrogenase (NAD(+)) (EC 1.3.1.14). Genes: pyrD (HNQ41_000283, A0A840QLA5)
  (S)-dihydroorotate + NAD(+) = orotate + NADH + H(+) [RHEA:13513]
  (S)-dihydroorotate + A = orotate + AH2 [RHEA:18073]

Sub-pathway: UMP from orotate
Step 1 of 2: orotate phosphoribosyltransferase (EC 2.4.2.10). Genes: pyrE (HNQ41_000281, A0A840QLA2)
  orotidine 5'-phosphate + diphosphate = orotate + 5-phospho-alpha-D-ribose 1-diphosphate [RHEA:10380]
Step 2 of 2: orotidine-5'-phosphate decarboxylase (EC 4.1.1.23). Genes: pyrF (HNQ41_000282, A0A840QLA1)
  orotidine 5'-phosphate + H(+) = UMP + CO2 [RHEA:11596]

Not placed at a step:
Other members. Genes: pyrK (HNQ41_000284, A0A840QLA3)

Pathway: UMP biosynthesis via de novo pathway (pyrimidine metabolism) in Texcoconibacillus texcoconensis.
